3-phenylpropanoate degradation in Prauserella rugosa

Class: Aromatic compound metabolism. Proteins placed by automatic annotation (unreviewed entries).

Member: 3-carboxyethylcatechol 2,3-dioxygenase (EC 1.13.11.16). Genes: mhpB (JD82_00500, A0A660CAY8)
  (2E)-3-(2,3-dihydroxyphenyl)prop-2-enoate + O2 = (2Z,4E,7E)-2-hydroxy-6-oxonona-2,4,7-trienedioate + H(+) [RHEA:25054]
  3-(2,3-dihydroxyphenyl)propanoate + O2 = (2Z,4E)-2-hydroxy-6-oxonona-2,4-dienedioate + H(+) [RHEA:23840]
